Organism: Beta vulgaris
Source: MapMan bin assignment (PLAZA 5.0)

Genes assigned to this bin (1):
- EL10Ac5g11933

MapMan bin: Protein homeostasis > ubiquitin-proteasome system > 26S proteasome > 19S regulatory particle > non-ATPase components > regulatory component RPN9
Identifier: 19.2.5.2.2.8
Parent bin: Protein homeostasis > ubiquitin-proteasome system > 26S proteasome > 19S regulatory particle > non-ATPase components
